Isopentenyl diphosphate biosynthesis via mevalonate pathway in Zosterops borbonicus

Class: Isoprenoid biosynthesis. Proteins placed by automatic annotation (unreviewed entries).

Sub-pathway: isopentenyl diphosphate from (R)-mevalonate
Step 1 of 3: mevalonate kinase (EC 2.7.1.36). Genes: HGM15179_004008 (A0A8K1GSY8)
  (R)-mevalonate + ATP = (R)-5-phosphomevalonate + ADP + H(+) [RHEA:17065]
Step 2 of 3: phosphomevalonate kinase (EC 2.7.4.2). Genes: HGM15179_015708 (A0A8K1G3Y6)
  (R)-5-phosphomevalonate + ATP = (R)-5-diphosphomevalonate + ADP [RHEA:16341]
